A KEGG organism pathway
Organism: Alligator sinensis (Chinese alligator) (Eukaryotes > Animals > Reptiles > Crocodylia)
The steps and any description are KEGG's general ones. This genome's genes are matched to them by orthology.

Interactions and regulation (reference wiring, genes placed by orthology):
  ZNF76/ZNF143 binds 102375077 [HCFC1].
  102375077 [HCFC1] induces expression of MMACHC.
  MMAB activates Cob(II)alamin by binding.
  Cobamide coenzyme activates MMUT.
  Cobamide coenzyme binds MMAA.
  MMAA binds MMUT.
  102372730 [CBLIF] binds Cyanocobalamin/Methylcobalamin/Cobamide coenzyme.
  TCN2 binds Cyanocobalamin/Methylcobalamin/Cobamide coenzyme.
  TCN2 dissociates from Cyanocobalamin/Methylcobalamin/Cobamide coenzyme.
  Hydroxocobalamin/Cyanocobalamin/Methylcobalamin activates MMACHC by binding.
  Cob(II)alamin binds MMADHC.
  Cob(II)alamin activates MMADHC by binding.
  MMADHC changes state to Cob(II)alamin.
  [Methionine synthase]-cob(II)alamin activates MTRR by binding.

Genes:
  MTR (102376750): methionine synthase isoform X1 [K00548; EC 2.1.1.13]
  MTRR (102383326): LOW QUALITY PROTEIN: methionine synthase reductase [K00597; EC 1.16.1.8]
  MMAB (102370025): cob(I)yrinic acid a,c-diamide adenosyltransferase, mitochondrial [K00798; EC 2.5.1.17]
  MMUT (102369058): methylmalonyl-CoA mutase, mitochondrial [K01847; EC 5.4.99.2]
  ABCD4 (102376576): ATP-binding cassette sub-family D member 4 isoform X1 [K05678; EC 7.6.2.8]
  MMAA (102371476): GTPase [K07588; EC 3.6.5.-]
  PRDX1 (102382350): peroxiredoxin-1 [K13279; EC 1.11.1.24]
  102372730: gastric intrinsic factor [K14615]
  LMBRD1 (102387231): LMBR1 domain-containing protein 1 [K14617]
  MMACHC (102383499): methylmalonic aciduria and homocystinuria type C protein isoform X1 [K14618; EC 1.16.1.6, 2.5.1.151]
  TCN2 (102372614): transcobalamin-2 [K14619]
  102375077: host cell factor 1 [K14966]
  ZNF76 (102370151): zinc finger protein 143/76 [K20828]
  ZNF143 (102373957): zinc finger protein 143/76 [K20828]
  MMADHC (102371245): cobalamin trafficking protein CblD [K26006]

This pathway is Cobalamin transport and metabolism - Alligator sinensis (Chinese alligator).
KEGG pathway asn04980
Class: Organismal Systems > Digestive system
